One subsystem of EMBL GEMs Candidimonas bauzanensis CGMCC 1 10190, a genome-scale metabolic model of Candidimonas bauzanensis CGMCC 1 10190: 13 reactions and 12 genes.
The model file names no subsystems; reactions are grouped by the subsystem or pathway that their identifiers have in BiGG, VMH, KEGG or MetaCyc, so a group may be only a fragment of its pathway.

- H2O + NAD+ + Benzaldehyde => 2 H+ + NADH + Benzoate in the cytosol. Benzaldehyde dehydrogenase (EC 1.2.1.29), encoded by WP_073102792.1.
- ATP + CoA + 4 H+ + Benzoate => AMP + Diphosphate + Benzoyl-CoA in the cytosol. Benzoate CoA ligase (EC 6.2.1.25), encoded by WP_073102602.1.
- CoA + 4 H+ + O-Succinylbenzoyl-CoA <=> Succinyl-CoA + Benzoyl-CoA in the cytosol. Benzoylsuccinyl-CoA thiolase, no gene assigned.
- 4 H+ + Succinyl-CoA + Benzoate <=> Succinate + Benzoyl-CoA in the cytosol. Succinyl:benzoate CoA transferase, encoded by WP_073102635.1.
- Succinyl-CoA + Benzylsuccinate <=> Succinate + Benzylsuccinyl-CoA in the cytosol. Benzylsuccinate CoA-transferase (EC 2.8.3.15), encoded by WP_073102069.1 and WP_073102070.1.
- 4-Hydroxybenzoate + Succinyl-CoA <=> Succinate + 4 hydroxybenoyl CoA in the cytosol. Succinyl:4-hydroxybenzoate CoA transferase, encoded by WP_073102635.1.
- 6 H+ + 4 hydroxybenoyl CoA + Ferredoxin (reduced form 4:2) => H2O + Benzoyl-CoA + Ferredoxin (oxidized form 4:2) in the cytosol. 4-hydroxybenzoylCoA reducatse, encoded by WP_073101926.1 and WP_073109440.1 and WP_084135737.1.
- FADH2 + E-Phenylitaconyl-CoA => FAD + Benzylsuccinyl-CoA in the cytosol. Benzylsuccinyl-CoA dehydrogenase, encoded by WP_073109457.1.
- Fumarate + Toluene <=> Benzylsuccinate in the cytosol. Benzylsuccinate synthase (EC 4.1.99.11), no gene assigned.
- H2O + E-Phenylitaconyl-CoA <=> (Hydroxymethylphenyl)succinyl-CoA in the cytosol. Phenylitaconyl-CoA hydratase (EC 4.2.1.-), encoded by WP_073102235.1.
- NAD+ + (Hydroxymethylphenyl)succinyl-CoA <=> H+ + NADH + O-Succinylbenzoyl-CoA in the cytosol. 2-[hydroxy(phenyl)methyl]-succinyl-CoA dehydrogenase, encoded by WP_073102557.1 and WP_073108443.1.
- H2O + NAD+ + 4-Hydroxybenzaldehyde => 4-Hydroxybenzoate + 2 H+ + NADH in the cytosol. VNDH 2 (EC 1.2.1.64), encoded by WP_073102792.1.
- 4-Hydroxybenzoate + ATP + CoA => AMP + Diphosphate + 4 hydroxybenoyl CoA in the cytosol. 4-hydroxybenzoate--coenzyme A ligase (EC 6.2.1.27), encoded by WP_073102602.1.

Subsystem: Aromatic Compound degradation